CTP biosynthesis via salvage pathway in Hortaea werneckii EXF-2000

Class: Pyrimidine metabolism. Proteins placed by automatic annotation (unreviewed entries).

Sub-pathway: CTP from cytidine
Step 1 of 3: uridine/cytidine kinase (EC 2.7.1.48). Genes: BTJ68_14313 (A0A1Z5SPU2), BTJ68_03473 (A0A1Z5TK47)
  cytidine + ATP = CMP + ADP + H(+) [RHEA:24674]
  uridine + ATP = UMP + ADP + H(+) [RHEA:16825]
